# Streptomycin biosynthesis - Flavobacterium okayamense
KEGG pathway fok00521
Organism: Flavobacterium okayamense (Prokaryotes > Bacteria > Bacteroidota > Flavobacterium)
Projected from a reference pathway through KEGG orthologs, so not all of it need apply to this organism.
Class: Metabolism > Biosynthesis of other secondary metabolites

Streptomycin is an aminocyclitol-aminoglycoside antibiotic produced by Streptomyces griseus. Streptomycin consists of aminocyclitol (streptidine), 6-deoxyhexose (streptose), and N-methyl-L-glucosamine moieties, which are formed by independent biosynthetic pathways. All of the moieties are derived from D-glucose. The streptidine moiety is synthesized via myo-inositol, which is then oxidized at C-1 and transaminated to give scyllo-inosamine. After phosphorylation, the compound is transamidinated by arginine. The same procedure is repeated at the C-3 position. The streptose moiety is made from D-glucose via a dTDP-glucose pathway. The exact biosynthetic route for the N-methyl-L-glucosamine moiety is unknown, though the biosynthetic gene cluster have been proposed.

[dTDP-L-Rha biosynthesis, Glc-1P => dTDP-L-Rha (module M00793, complete in this genome)]
Step 1: D-Glucose 1-phosphate => dTDP-glucose. dTTP + D-Glucose 1-phosphate <=> Diphosphate + dTDP-glucose (R02328, EC 2.7.7.24). Catalysed by glucose-1-phosphate thymidylyltransferase: rfbA (KK2020170_06900), KK2020170_08280.
Step 2: dTDP-glucose => dTDP-4-oxo-6-deoxy-D-glucose. dTDP-glucose <=> dTDP-4-oxo-6-deoxy-D-glucose + H2O (R06513, EC 4.2.1.46). Catalysed by dTDP-glucose 4,6-dehydratase: rfbB (KK2020170_06890), KK2020170_07100.
Step 3: dTDP-4-oxo-6-deoxy-D-glucose <=> dTDP-4-dehydro-beta-L-rhamnose (R06514, EC 5.1.3.13). Catalysed by dTDP-4-dehydrorhamnose 3,5-epimerase: rmlC (KK2020170_06910).
Step 4: dTDP-4-dehydro-beta-L-rhamnose => dTDP-L-rhamnose. dTDP-L-rhamnose + NADP+ <=> dTDP-4-dehydro-beta-L-rhamnose + NADPH + H+ (R02777, EC 1.1.1.133). Catalysed by dTDP-4-dehydrorhamnose reductase: rmlD (KK2020170_06920).

[Compounds on the reference map, across all species]
D-Glucose; D-Glucose 6-phosphate; D-Glucose 1-phosphate; myo-Inositol; Streptomycin; dTDP-4-dehydro-beta-L-rhamnose; 2,4,6/3,5-Pentahydroxycyclohexanone; dTDP-glucose; Streptidine 6-phosphate; Streptomycin 6-phosphate; 1-Amino-1-deoxy-scyllo-inositol; Dihydrostreptomycin 6-phosphate; 1-Amino-1-deoxy-scyllo-inositol 4-phosphate; 1-Guanidino-1-deoxy-scyllo-inositol 4-phosphate; 1D-1-Guanidino-3-amino-1,3-dideoxy-scyllo-inositol; dTDP-L-rhamnose; dTDP-L-dihydrostreptose; 1D-myo-Inositol 3-phosphate; 1-Guanidino-1-deoxy-scyllo-inositol; 1D-1-Guanidino-1-deoxy-3-dehydro-scyllo-inositol; O-(1->4)-alpha-L-Dihydrostreptosyl-streptidine 6-phosphate; NDP-N-methyl-L-glucosamine; N1-Amidinostreptamine 6-phosphate; dTDP-4-oxo-6-deoxy-D-glucose

[Modules complete in this genome]
* dTDP-L-Rha biosynthesis, Glc-1P => dTDP-L-Rha (M00793)

[Related pathways]
* Polyketide sugar unit biosynthesis
